UDP-N-acetyl-alpha-D-glucosamine biosynthesis in Rothia aeria

Class: Nucleotide-sugar biosynthesis. Proteins placed by automatic annotation (unreviewed entries).

Sub-pathway: UDP-N-acetyl-alpha-D-glucosamine from N-acetyl-alpha-D-glucosamine 1-phosphate
Step 1 of 1: UDP-N-acetylglucosamine diphosphorylase (EC 2.7.7.23); glucosamine-1-phosphate N-acetyltransferase (EC 2.3.1.157). Genes: glmU (RA11412_1099, A0A2Z5QY60)
  N-acetyl-alpha-D-glucosamine 1-phosphate + UTP + H(+) = UDP-N-acetyl-alpha-D-glucosamine + diphosphate [RHEA:13509]
  alpha-D-glucosamine 1-phosphate + acetyl-CoA = N-acetyl-alpha-D-glucosamine 1-phosphate + CoA + H(+) [RHEA:13725]
